# Zfp618
Organism: Mus musculus (translated from human by orthology)
Evidence: text mining, prediction, high-throughput screens or automatic expansion of pathway diagrams; not curated as such by hand
Identifier: F8WIU3

Text-mined or predicted regulation:
- Transcription factors without a cited paper, each regulates transcription of Zfp618: Adnp [ReMap, DoRothEA confidence D]; Cebpa, Ctcf, E2f1, Egr1, Foxa1, Gata2, Gata3, Hnf4a, Mitf, Tfap2c, Tp53 [PAZAR, DoRothEA confidence D]